Coenzyme F420 biosynthesis in Saccharopolyspora spinosa

Class: Cofactor biosynthesis. Proteins placed by automatic annotation (unreviewed entries).

Member: phosphoenolpyruvate guanylyltransferase (EC 2.7.7.105). Genes: fbiD (A8926_7843, A0A2N3Y9Y7)
  phosphoenolpyruvate + GTP + H(+) = enolpyruvoyl-2-diphospho-5'-guanosine + diphosphate [RHEA:30519]
